Autophagy - other in Eremothecium sinecaudum
Subsystem of ecModel_batch_curated (Yeast-Species-GEMs, ec_Eremothecium_sinecaudum_GEM), a genome-scale metabolic model of Eremothecium sinecaudum. It holds 8 reactions and 2 genes.

1. phosphatidylinositol 3-kinase (1-16:0, 2-16:1), vacuolar membrane, EC 2.7.1.137, 2.7.11.1
   1-phosphatidyl-1D-myo-inositol (1-16:0, 2-16:1) + ATP → H+ + ADP + 1-phosphatidyl-1D-myo-inositol 3-phosphate (1-16:0, 2-16:1)  (vacuolar membrane)
   Genes: VPS15 [A0A125RDW2_9SACH] and VPS34 [A0A0X8HTC5_9SACH]

2. phosphatidylinositol 3-kinase (1-16:1, 2-16:1), vacuolar membrane, EC 2.7.1.137, 2.7.11.1
   ATP + 1-phosphatidyl-1D-myo-inositol (1-16:1, 2-16:1) → H+ + ADP + 1-phosphatidyl-1D-myo-inositol 3-phosphate (1-16:1, 2-16:1)  (vacuolar membrane)
   Genes: VPS15 [A0A125RDW2_9SACH] and VPS34 [A0A0X8HTC5_9SACH]

3. phosphatidylinositol 3-kinase (1-18:0, 2-16:1), vacuolar membrane, EC 2.7.1.137, 2.7.11.1
   ATP + 1-phosphatidyl-1D-myo-inositol (1-18:0, 2-16:1) → H+ + ADP + 1-phosphatidyl-1D-myo-inositol 3-phosphate (1-18:0, 2-16:1)  (vacuolar membrane)
   Genes: VPS15 [A0A125RDW2_9SACH] and VPS34 [A0A0X8HTC5_9SACH]

4. phosphatidylinositol 3-kinase (1-18:1, 2-16:1), vacuolar membrane, EC 2.7.1.137, 2.7.11.1
   ATP + 1-phosphatidyl-1D-myo-inositol (1-18:1, 2-16:1) → H+ + ADP + 1-phosphatidyl-1D-myo-inositol 3-phosphate (1-18:1, 2-16:1)  (vacuolar membrane)
   Genes: VPS15 [A0A125RDW2_9SACH] and VPS34 [A0A0X8HTC5_9SACH]

5. phosphatidylinositol 3-kinase (1-16:0, 2-18:1), vacuolar membrane, EC 2.7.1.137, 2.7.11.1
   ATP + 1-phosphatidyl-1D-myo-inositol (1-16:0, 2-18:1) → H+ + ADP + 1-phosphatidyl-1D-myo-inositol 3-phosphate (1-16:0, 2-18:1)  (vacuolar membrane)
   Genes: VPS15 [A0A125RDW2_9SACH] and VPS34 [A0A0X8HTC5_9SACH]

6. phosphatidylinositol 3-kinase (1-16:1, 2-18:1), vacuolar membrane, EC 2.7.1.137, 2.7.11.1
   ATP + 1-phosphatidyl-1D-myo-inositol (1-16:1, 2-18:1) → H+ + ADP + 1-phosphatidyl-1D-myo-inositol 3-phosphate (1-16:1, 2-18:1)  (vacuolar membrane)
   Genes: VPS15 [A0A125RDW2_9SACH] and VPS34 [A0A0X8HTC5_9SACH]

7. phosphatidylinositol 3-kinase (1-18:0, 2-18:1), vacuolar membrane, EC 2.7.1.137, 2.7.11.1
   ATP + 1-phosphatidyl-1D-myo-inositol (1-18:0, 2-18:1) → H+ + ADP + 1-phosphatidyl-1D-myo-inositol 3-phosphate (1-18:0, 2-18:1)  (vacuolar membrane)
   Genes: VPS15 [A0A125RDW2_9SACH] and VPS34 [A0A0X8HTC5_9SACH]

8. phosphatidylinositol 3-kinase (1-18:1, 2-18:1), vacuolar membrane, EC 2.7.1.137, 2.7.11.1
   ATP + 1-phosphatidyl-1D-myo-inositol (1-18:1, 2-18:1) → H+ + ADP + 1-phosphatidyl-1D-myo-inositol 3-phosphate (1-18:1, 2-18:1)  (vacuolar membrane)
   Genes: VPS15 [A0A125RDW2_9SACH] and VPS34 [A0A0X8HTC5_9SACH]

Genes: VPS15, VPS34